A KEGG organism pathway
Organism: Paracoccus stylophorae (Prokaryotes > Bacteria > Alphaproteobacteria > Paracoccus)
Derived from the reference map by orthology, which does not show that the pathway is active here.

## Reaction sequence 1 (genes listed for only part of it)
(1) D-Glyceraldehyde 3-phosphate + Pyruvate <=> 1-Deoxy-D-xylulose 5-phosphate. Pyruvate + D-Glyceraldehyde 3-phosphate <=> 1-Deoxy-D-xylulose 5-phosphate + CO2 (R05636, EC 2.2.1.7). Catalysed by 1-deoxy-D-xylulose-5-phosphate synthase: JHW45_02000.
(2) 1-Deoxy-D-xylulose 5-phosphate => 2-C-Methyl-D-erythritol 4-phosphate. 2-C-Methyl-D-erythritol 4-phosphate + NADP+ <=> 1-Deoxy-D-xylulose 5-phosphate + NADPH + H+ (R05688, EC 1.1.1.267). Catalysed by 1-deoxy-D-xylulose-5-phosphate reductoisomerase: JHW45_07740.
(3) 2-C-Methyl-D-erythritol 4-phosphate => 4-(Cytidine 5'-diphospho)-2-C-methyl-D-erythritol. 2-C-Methyl-D-erythritol 4-phosphate + CTP <=> 4-(Cytidine 5'-diphospho)-2-C-methyl-D-erythritol + Diphosphate (R05633, EC 2.7.7.60). Catalysed by 2-C-methyl-D-erythritol 4-phosphate cytidylyltransferase / 2-C-methyl-D-erythritol 2,4-cyclodiphosphate synthase: JHW45_08790.
(4) 4-(Cytidine 5'-diphospho)-2-C-methyl-D-erythritol => 2-Phospho-4-(cytidine 5'-diphospho)-2-C-methyl-D-erythritol. 4-(Cytidine 5'-diphospho)-2-C-methyl-D-erythritol + ATP <=> 2-Phospho-4-(cytidine 5'-diphospho)-2-C-methyl-D-erythritol + ADP (R05634, EC 2.7.1.148). Catalysed by 4-diphosphocytidyl-2-C-methyl-D-erythritol kinase: JHW45_03125.
(5) 2-Phospho-4-(cytidine 5'-diphospho)-2-C-methyl-D-erythritol => 2-C-Methyl-D-erythritol 2,4-cyclodiphosphate. 2-Phospho-4-(cytidine 5'-diphospho)-2-C-methyl-D-erythritol <=> 2-C-Methyl-D-erythritol 2,4-cyclodiphosphate + CMP (R05637, EC 4.6.1.12). Catalysed by 2-C-methyl-D-erythritol 4-phosphate cytidylyltransferase / 2-C-methyl-D-erythritol 2,4-cyclodiphosphate synthase: JHW45_08790.
(6) 2-C-Methyl-D-erythritol 2,4-cyclodiphosphate => 1-Hydroxy-2-methyl-2-butenyl 4-diphosphate. 2-C-Methyl-D-erythritol 2,4-cyclodiphosphate + 2 Reduced ferredoxin <=> 1-Hydroxy-2-methyl-2-butenyl 4-diphosphate + H2O + 2 Oxidized ferredoxin (R08689, EC 1.17.7.1). Catalysed by (E)-4-hydroxy-3-methylbut-2-enyl-diphosphate synthase: ispG (JHW45_10550). Alternatively: 1-Hydroxy-2-methyl-2-butenyl 4-diphosphate + H2O + Oxidized flavodoxin <=> 2-C-Methyl-D-erythritol 2,4-cyclodiphosphate + Reduced flavodoxin (R10859, EC 1.17.7.3). Catalysed by (E)-4-hydroxy-3-methylbut-2-enyl-diphosphate synthase: ispG.
(7) 1-Hydroxy-2-methyl-2-butenyl 4-diphosphate => Isopentenyl diphosphate. 1-Hydroxy-2-methyl-2-butenyl 4-diphosphate + 2 Reduced ferredoxin + 2 H+ <=> Isopentenyl diphosphate + 2 Oxidized ferredoxin + H2O (R05884, EC 1.17.7.4). Catalysed by 4-hydroxy-3-methylbut-2-en-1-yl diphosphate reductase: ispH (JHW45_13540).
(8) Isopentenyl diphosphate <=> Dimethylallyl diphosphate. Reaction R01123. No gene is listed for this step.

## Reaction sequence 2 (genes listed for only part of it)
(1) Dimethylallyl diphosphate + Isopentenyl diphosphate => Geranyl diphosphate. Dimethylallyl diphosphate + Isopentenyl diphosphate <=> Diphosphate + Geranyl diphosphate (R01658, EC 2.5.1.1). Catalysed by farnesyl diphosphate synthase: JHW45_01995.
(2) Geranyl diphosphate + Isopentenyl diphosphate => trans,trans-Farnesyl diphosphate. Geranyl diphosphate + Isopentenyl diphosphate <=> Diphosphate + trans,trans-Farnesyl diphosphate (R02003, EC 2.5.1.10). Catalysed by farnesyl diphosphate synthase: JHW45_01995.
(3) trans,trans-Farnesyl diphosphate + Isopentenyl diphosphate => Geranylgeranyl diphosphate. Reaction R02061. No gene is listed for this step.

## Further reactions
  Acetyl-CoA <=> Acetoacetyl-CoA. 2 Acetyl-CoA <=> CoA + Acetoacetyl-CoA (R00238, EC 2.3.1.9). Catalysed by acetyl-CoA C-acetyltransferase: JHW45_06715, JHW45_07820, JHW45_12935, JHW45_16760, JHW45_17560, JHW45_00690, JHW45_02180, JHW45_03270.
  1-Hydroxy-2-methyl-2-butenyl 4-diphosphate => Dimethylallyl diphosphate. Dimethylallyl diphosphate + 2 Oxidized ferredoxin + H2O <=> 1-Hydroxy-2-methyl-2-butenyl 4-diphosphate + 2 Reduced ferredoxin + 2 H+ (R08210, EC 1.17.7.4). Catalysed by 4-hydroxy-3-methylbut-2-en-1-yl diphosphate reductase: ispH.
  trans,trans-Farnesyl diphosphate => di-trans,poly-cis-Undecaprenyl diphosphate. trans,trans-Farnesyl diphosphate + 8 Isopentenyl diphosphate <=> di-trans,poly-cis-Undecaprenyl diphosphate + 8 Diphosphate (R06447, EC 2.5.1.31). Catalysed by undecaprenyl diphosphate synthase: uppS (JHW45_07730).
  trans,trans-Farnesyl diphosphate => all-trans-Octaprenyl diphosphate. trans,trans-Farnesyl diphosphate + 5 Isopentenyl diphosphate <=> all-trans-Octaprenyl diphosphate + 5 Diphosphate (R09248, EC 2.5.1.90). Catalysed by octaprenyl-diphosphate synthase: JHW45_03245.

This pathway is Terpenoid backbone biosynthesis - Paracoccus stylophorae.
KEGG pathway pstl00900
Class: Metabolism > Metabolism of terpenoids and polyketides

Terpenoids, also known as isoprenoids, are a large class of natural products consisting of isoprene (C5) units. There are two biosynthetic pathways, the mevalonate pathway and the non-mevalonate pathway or the MEP/DOXP pathway, for the terpenoid building blocks: isopentenyl diphosphate (IPP) and dimethylallyl diphosphate (DMAPP). The action of prenyltransferases then generates higher-order building blocks: geranyl diphosphate (GPP), farsenyl diphosphate (FPP), and geranylgeranyl diphosphate (GGPP), which are the precursors of monoterpenoids (C10), sesquiterpenoids (C15), and diterpenoids (C20), respectively. Condensation of these building blocks gives rise to the precursors of sterols (C30) and carotenoids (C40). The MEP/DOXP pathway is absent in higher animals and fungi, but in green plants the MEP/DOXP and mevalonate pathways co-exist in separate cellular compartments. The MEP/DOXP pathway, operating in the plastids, is responsible for the formation of essential oil monoterpenes and linalyl acetate, some sesquiterpenes, diterpenes, and carotenoids and phytol. The mevalonate pathway, operating in the cytosol, gives rise to triterpenes, sterols, and most sesquiterpenes.
